Pathway: Phenylalanine metabolism - Nocardioides faecalis
KEGG pathway nfc00360
Organism: Nocardioides faecalis (Prokaryotes > Bacteria > Actinomycetota > Nocardioides)
The steps and any description are KEGG's general ones. This genome's genes are matched to them by orthology.
Class: Metabolism > Amino acid metabolism

Trans-cinnamate degradation, trans-cinnamate => acetyl-CoA (module M00545, complete in this genome):
1) trans-Cinnamate => cis-3-(3-Carboxyethenyl)-3,5-cyclohexadiene-1,2-diol. trans-Cinnamate + Oxygen + NADH + H+ <=> cis-3-(3-Carboxyethenyl)-3,5-cyclohexadiene-1,2-diol + NAD+ (R06783, EC 1.14.12.19). Catalysed by 3-phenylpropionate/trans-cinnamate dioxygenase ferredoxin component: KG111_08820.
2) cis-3-(3-Carboxyethenyl)-3,5-cyclohexadiene-1,2-diol => trans-2,3-Dihydroxycinnamate. Reaction R06785. No gene is listed for this step.
3) From the substrate of step 1: trans-Cinnamate => trans-3-Hydroxycinnamate. Reaction R06781. No gene is listed for this step.
4) trans-3-Hydroxycinnamate => trans-2,3-Dihydroxycinnamate. trans-3-Hydroxycinnamate + Oxygen + NADH + H+ <=> trans-2,3-Dihydroxycinnamate + H2O + NAD+ (R06787, EC 1.14.13.127). Catalysed by 3-(3-hydroxy-phenyl)propionate hydroxylase: KG111_16985.
5) trans-2,3-Dihydroxycinnamate => 2-Hydroxy-6-ketononatrienedioate. trans-2,3-Dihydroxycinnamate + Oxygen <=> 2-Hydroxy-6-ketononatrienedioate (R06788, EC 1.13.11.16). Catalysed by 2,3-dihydroxyphenylpropionate 1,2-dioxygenase: KG111_16980.
6) 2-Hydroxy-6-ketononatrienedioate => 2-Hydroxy-2,4-pentadienoate. 2-Hydroxy-6-ketononatrienedioate + H2O <=> 2-Hydroxy-2,4-pentadienoate + Fumarate (R06789, EC 3.7.1.14). Catalysed by 2-hydroxy-6-oxonona-2,4-dienedioate hydrolase: KG111_05705, KG111_16990, KG111_01250.
7) 2-Hydroxy-2,4-pentadienoate => 4-Hydroxy-2-oxopentanoate. 2-Hydroxy-2,4-pentadienoate + H2O <=> 4-Hydroxy-2-oxopentanoate (R02601, EC 4.2.1.80). Catalysed by 2-keto-4-pentenoate hydratase: KG111_08275, KG111_01305.
8) 4-Hydroxy-2-oxopentanoate => Acetaldehyde. Acetaldehyde + Pyruvate <=> 4-Hydroxy-2-oxopentanoate (R00750, EC 4.1.3.39). Catalysed by 4-hydroxy 2-oxovalerate aldolase: dmpG (KG111_08285), dmpG (KG111_01315).
9) Acetaldehyde <=> Acetyl-CoA. Acetaldehyde + CoA + NAD+ <=> Acetyl-CoA + NADH + H+ (R00228, EC 1.2.1.10). Catalysed by acetaldehyde dehydrogenase: KG111_08280, KG111_01310.

Further reactions:
  2-(1,2-Epoxy-1,2-dihydrophenyl)acetyl-CoA <=> 2-Oxepin-2(3H)-ylideneacetyl-CoA (R09837, EC 5.3.3.18). Catalysed by 2-(1,2-epoxy-1,2-dihydrophenyl)acetyl-CoA isomerase: KG111_01095, KG111_01210, KG111_01580.
  3-Oxo-5,6-dehydrosuberyl-CoA => 5-Carboxy-2-pentenoyl-CoA. 3-Oxo-5,6-dehydrosuberyl-CoA + CoA <=> 5-Carboxy-2-pentenoyl-CoA + Acetyl-CoA (R09839, EC 2.3.1.223). Catalysed by 2-(1,2-epoxy-1,2-dihydrophenyl)acetyl-CoA isomerase: KG111_01095, KG111_01210, KG111_01580.
  5-Carboxy-2-pentenoyl-CoA => (3S)-3-Hydroxyadipyl-CoA. 5-Carboxy-2-pentenoyl-CoA + H2O <=> (3S)-3-Hydroxyadipyl-CoA (R06942, EC 4.2.1.17). Catalysed by enoyl-CoA hydratase: KG111_05565, KG111_12295.
  (3S)-3-Hydroxyadipyl-CoA => 3-Oxoadipyl-CoA. (3S)-3-Hydroxyadipyl-CoA + NAD+ <=> 3-Oxoadipyl-CoA + NADH + H+ (R06941, EC 1.1.1.157). Catalysed by 3-hydroxybutyryl-CoA dehydrogenase: KG111_11440, KG111_16790.
  3-(2,3-Dihydroxyphenyl)propanoate => 2-Hydroxy-6-oxonona-2,4-diene-1,9-dioate. 3-(2,3-Dihydroxyphenyl)propanoate + Oxygen <=> 2-Hydroxy-6-oxonona-2,4-diene-1,9-dioate (R04376, EC 1.13.11.16). Catalysed by 2,3-dihydroxyphenylpropionate 1,2-dioxygenase: KG111_16980.
  2-Hydroxy-6-oxonona-2,4-diene-1,9-dioate => Succinate + 2-Hydroxy-2,4-pentadienoate. 2-Hydroxy-2,4-pentadienoate + Succinate <=> 2-Hydroxy-6-oxonona-2,4-diene-1,9-dioate + H2O (R02603, EC 3.7.1.14). Catalysed by 2-hydroxy-6-oxonona-2,4-dienedioate hydrolase: KG111_05705, KG111_16990, KG111_01250.
  3-(3-Hydroxyphenyl)propanoic acid => 3-(2,3-Dihydroxyphenyl)propanoate. 3-(3-Hydroxyphenyl)propanoic acid + Oxygen + NADH + H+ <=> 3-(2,3-Dihydroxyphenyl)propanoate + H2O + NAD+ (R06786, EC 1.14.13.127). Catalysed by 3-(3-hydroxy-phenyl)propionate hydroxylase: KG111_16985.
  Phenylpropanoate => cis-3-(Carboxy-ethyl)-3,5-cyclo-hexadiene-1,2-diol. Phenylpropanoate + Oxygen + NADH + H+ <=> cis-3-(Carboxy-ethyl)-3,5-cyclo-hexadiene-1,2-diol + NAD+ (R06782, EC 1.14.12.19). Catalysed by 3-phenylpropionate/trans-cinnamate dioxygenase ferredoxin component: KG111_08820.
  Phenylpyruvate <=> L-Phenylalanine. L-Phenylalanine + 2-Oxoglutarate <=> Phenylpyruvate + L-Glutamate (R00694, EC 2.6.1.9). Catalysed by histidinol-phosphate aminotransferase: KG111_10730.
  Phenylpyruvate => 2-Hydroxyphenylacetate. Phenylpyruvate + Oxygen <=> 2-Hydroxyphenylacetate + CO2 (R01372, EC 1.13.11.27). Catalysed by 4-hydroxyphenylpyruvate dioxygenase: hppD (KG111_17090).
  2-Phenylacetamide => Phenylacetic acid. 2-Phenylacetamide + H2O <=> Phenylacetic acid + Ammonia (R02540, EC 3.5.1.4). Catalysed by amidase: KG111_02205, KG111_04720, KG111_07235, KG111_17125, KG111_17810, KG111_17855.
  L-Phenylalanine => 2-Phenylacetamide. L-Phenylalanine + Oxygen <=> 2-Phenylacetamide + CO2 (R00698, EC 1.11.1.21). Catalysed by catalase-peroxidase: katG (KG111_05755).
  L-Phenylalanine => L-Tyrosine. Tetrahydrobiopterin + L-Phenylalanine + Oxygen <=> Dihydrobiopterin + L-Tyrosine + H2O (R01795, EC 1.14.16.1). Catalysed by phenylalanine-4-hydroxylase: KG111_11925.
  Phenylethyl alcohol <=> Phenylacetaldehyde. Phenylethyl alcohol + NAD+ <=> Phenylacetaldehyde + NADH + H+ (R02611, EC 1.1.1.90). Catalysed by aryl-alcohol dehydrogenase: KG111_11220.

Modules complete in this genome:
  Trans-cinnamate degradation, trans-cinnamate => acetyl-CoA (M00545)
